A KEGG organism pathway
Organism: Pseudolactococcus paracarnosus (Prokaryotes > Bacteria > Bacilli > Pseudolactococcus)
Derived from the reference map by orthology, which does not show that the pathway is active here.

[Reactions]
  di-trans,poly-cis-Undecaprenyl diphosphate => di-trans,poly-cis-Undecaprenyl phosphate. di-trans,poly-cis-Undecaprenyl diphosphate + H2O <=> di-trans,poly-cis-Undecaprenyl phosphate + Orthophosphate (R05627, EC 3.6.1.27). Catalysed by undecaprenyl-diphosphatase: BHS01_01795; undecaprenyl-diphosphatase: BHS01_10935.
  D-Alanine + (DAG)1 (Glc)2 (GlcNAc)1 (Gro)2 (*)1 (P)2 => (Ala)1 (DAG)1 (Glc)2 (GlcNAc)1 (Gro)2 (*)1 (P)2. ATP + D-Alanine + G13185 <=> AMP + Diphosphate + G13186 (R12812, EC 6.1.1.13). Catalysed by D-alanine--poly(phosphoribitol) ligase subunit 1: BHS01_05000, BHS01_07125; membrane protein involved in D-alanine export: BHS01_04995; D-alanine transfer protein: BHS01_04985; D-alanine--poly(phosphoribitol) ligase subunit 2: BHS01_04990.
  D-Alanine + (DAG)1 (Gal)2 (Glc)1 (Gro)2 (*)1 (P)2 => (Ala)1 (DAG)1 (Gal)2 (Glc)1 (Gro)2 (*)1 (P)2. ATP + D-Alanine + G13192 <=> AMP + Diphosphate + G13193 (R12904, EC 6.1.1.13). Catalysed by D-alanine--poly(phosphoribitol) ligase subunit 1: BHS01_05000, BHS01_07125; membrane protein involved in D-alanine export: BHS01_04995; D-alanine transfer protein: BHS01_04985; D-alanine--poly(phosphoribitol) ligase subunit 2: BHS01_04990.
  UDP-N-acetyl-D-glucosamine + di-trans,poly-cis-Undecaprenyl phosphate => N-Acetyl-alpha-D-glucosaminyl-diphospho-ditrans,octacis-undecaprenol. UDP-N-acetyl-D-glucosamine + di-trans,poly-cis-Undecaprenyl phosphate <=> N-Acetyl-alpha-D-glucosaminyl-diphospho-ditrans,octacis-undecaprenol + UMP (R12859, EC 2.7.8.33). Catalysed by UDP-GlcNAc:undecaprenyl-phosphate/decaprenyl-phosphate GlcNAc-1-phosphate transferase: BHS01_08715.
  D-Alanine + alpha-Glycosylated WTA => (Ala)1 (Glc)1 (GlcNAc)1 (Gro)2 (ManNAc)1 (*)1 (P)2 (PP-Und)1. ATP + D-Alanine + alpha-Glycosylated WTA <=> AMP + Diphosphate + G13180 (R12863, EC 6.1.1.13). Catalysed by D-alanine--poly(phosphoribitol) ligase subunit 1: BHS01_05000, BHS01_07125; membrane protein involved in D-alanine export: BHS01_04995; D-alanine transfer protein: BHS01_04985; D-alanine--poly(phosphoribitol) ligase subunit 2: BHS01_04990.
  D-Alanine + beta-Glycosylated WTA => (Ala)1 (Glc)1 (GlcNAc)1 (Gro)1 (ManNAc)1 (Rib-ol)2 (*)1 (P)3 (PP-Und)1. ATP + D-Alanine + beta-Glycosylated WTA <=> AMP + Diphosphate + G13171 (R12867, EC 6.1.1.13). Catalysed by D-alanine--poly(phosphoribitol) ligase subunit 1: BHS01_05000, BHS01_07125; membrane protein involved in D-alanine export: BHS01_04995; D-alanine transfer protein: BHS01_04985; D-alanine--poly(phosphoribitol) ligase subunit 2: BHS01_04990.
  D-Alanine + alpha-O-GlcNAcylated WTA => (Ala)1 (GlcNAc)2 (Gro)2 (ManNAc)1 (Rib-ol)1 (*)1 (P)3 (PP-Und)1. ATP + D-Alanine + alpha-O-GlcNAcylated WTA <=> AMP + Diphosphate + G13175 (R12871, EC 6.1.1.13). Catalysed by D-alanine--poly(phosphoribitol) ligase subunit 1: BHS01_05000, BHS01_07125; membrane protein involved in D-alanine export: BHS01_04995; D-alanine transfer protein: BHS01_04985; D-alanine--poly(phosphoribitol) ligase subunit 2: BHS01_04990.
  D-Alanine + beta-O-GlcNAcylated WTA => (Ala)1 (GlcNAc)2 (Gro)2 (ManNAc)1 (Rib-ol)1 (*)1 (P)3 (PP-Und)1. ATP + D-Alanine + beta-O-GlcNAcylated WTA <=> AMP + Diphosphate + G13177 (R12873, EC 6.1.1.13). Catalysed by D-alanine--poly(phosphoribitol) ligase subunit 1: BHS01_05000, BHS01_07125; membrane protein involved in D-alanine export: BHS01_04995; D-alanine transfer protein: BHS01_04985; D-alanine--poly(phosphoribitol) ligase subunit 2: BHS01_04990.
  D-Alanine + (GlcNAc)2 (Gro)2 (ManNAc)1 (Rib-ol)1 (*)1 (P)3 (PP-Und)1 => (Ala)1 (GlcNAc)2 (Gro)2 (ManNAc)1 (Rib-ol)1 (*)1 (P)3 (PP-Und)1. ATP + D-Alanine + G13178 <=> AMP + Diphosphate + G13179 (R12875, EC 6.1.1.13). Catalysed by D-alanine--poly(phosphoribitol) ligase subunit 1: BHS01_05000, BHS01_07125; membrane protein involved in D-alanine export: BHS01_04995; D-alanine transfer protein: BHS01_04985; D-alanine--poly(phosphoribitol) ligase subunit 2: BHS01_04990.
  Phosphatidylglycerol + Glc2-DAG => GroP-Glc2DAG. Phosphatidylglycerol + Glc2-DAG <=> 1,2-Diacyl-sn-glycerol + GroP-Glc2DAG (R12900, EC 2.7.8.20). Catalysed by lipoteichoic acid synthase: BHS01_05870.
  Phosphatidylglycerol + GroP-Glc2DAG => Polyglycerolphosphate lipoteichoic acid. n Phosphatidylglycerol + GroP-Glc2DAG <=> n 1,2-Diacyl-sn-glycerol + Polyglycerolphosphate lipoteichoic acid (R12901). Catalysed by lipoteichoic acid synthase: BHS01_05870.
  UDP-D-glucose + 1,2-Diacyl-sn-glycerol => alpha-Glc-DAG. UDP-D-glucose + 1,2-Diacyl-sn-glycerol <=> UDP + alpha-Glc-DAG (R12902, EC 2.4.1.337). Catalysed by 1,2-diacylglycerol 3-alpha-glucosyltransferase: BHS01_10515.
  Phosphatidylglycerol + GroP-Gal-Glc-DAG => Polyglycerolphosphate lipoteichoic acid. n Phosphatidylglycerol + GroP-Gal-Glc-DAG <=> n 1,2-Diacyl-sn-glycerol + Polyglycerolphosphate lipoteichoic acid (R12813). Catalysed by lipoteichoic acid synthase: BHS01_05870.

[Other genes on the map]
  BHS01_10630: LytR family transcriptional regulator [K01005; EC 2.7.8.-]
  BHS01_09080: LytR family transcriptional regulator [K01005; EC 2.7.8.-]
  BHS01_04080: hypothetical protein [K01005; EC 2.7.8.-]
  BHS01_04275: hypothetical protein [K01005; EC 2.7.8.-]

[Compounds on the reference map, across all species]
UDP-N-acetyl-alpha-D-glucosamine; Choline; D-Alanine; CDP-choline; Phosphatidylglycerol; CDP-glycerol; Choline phosphate; 1,2-Diacyl-sn-glycerol; CDP-ribitol; di-trans,poly-cis-Undecaprenyl diphosphate; UDP-2-acetamido-4-dehydro-2,6-dideoxyglucose; di-trans,poly-cis-Undecaprenyl phosphate; N-Acetyl-beta-D-mannosaminyl-(1->4)-N-acetyl-alpha-D-glucosaminyl-diphospho-ditrans,octacis-undecaprenol; UDP-D-glucose; UDP-D-galactose; UDP-N-acetyl-D-glucosamine; UDP-N-acetyl-D-galactosamine; UDP-N-acetyl-D-mannosamine; beta-GlcNAc-P-undecaprenol; N-Acetyl-alpha-D-glucosaminyl-diphospho-ditrans,octacis-undecaprenol; 4-O-[(2R)-1-Glycerophospho]-N-acetyl-beta-D-mannosaminyl-(1->4)-N-acetyl-alpha-D-glucosaminyl-diphospho-ditrans,octacis-undecaprenol; PolyGroP-WTA; alpha-Glycosylated WTA; Und-PP-GlcNAc-ManNAc-GroP-RboP; PolyRboP-WTA; beta-Glycosylated WTA; (Ala)1 (Glc)1 (GlcNAc)1 (Gro)1 (ManNAc)1 (Rib-ol)2 (*)1 (P)3 (PP-Und)1; (GlcNAc)1 (Gro)2 (ManNAc)1 (P)2 (PP-Und)1; (GlcNAc)1 (Gro)2 (ManNAc)1 (Rib-ol)1 (*)1 (P)3 (PP-Und)1; alpha-O-GlcNAcylated WTA; (Ala)1 (GlcNAc)2 (Gro)2 (ManNAc)1 (Rib-ol)1 (*)1 (P)3 (PP-Und)1; beta-O-GlcNAcylated WTA; (Ala)1 (GlcNAc)2 (Gro)2 (ManNAc)1 (Rib-ol)1 (*)1 (P)3 (PP-Und)1; (GlcNAc)2 (Gro)2 (ManNAc)1 (Rib-ol)1 (*)1 (P)3 (PP-Und)1; (Ala)1 (GlcNAc)2 (Gro)2 (ManNAc)1 (Rib-ol)1 (*)1 (P)3 (PP-Und)1; (Ala)1 (Glc)1 (GlcNAc)1 (Gro)2 (ManNAc)1 (*)1 (P)2 (PP-Und)1; beta-Glc-DAG; Glc2-DAG; GroP-Glc2DAG; Polyglycerolphosphate lipoteichoic acid; (DAG)1 (Glc)2 (GlcNAc)1 (Gro)2 (*)1 (P)2; (Ala)1 (DAG)1 (Glc)2 (GlcNAc)1 (Gro)2 (*)1 (P)2; alpha-Glc-DAG; GalGlc-DAG; GroP-Gal-Glc-DAG; Polyglycerolphosphate lipoteichoic acid; Und-P-Gal; (DAG)1 (Gal)2 (Glc)1 (Gro)2 (*)1 (P)2; (Ala)1 (DAG)1 (Gal)2 (Glc)1 (Gro)2 (*)1 (P)2; UDP-AATGal; (FucNAc4N)1 (PP-Und)1; (FucNAc4N)1 (Glc)1 (PP-Und)1; (FucNAc4N)1 (Glc)1 (Rib-ol)1 (P)1 (PP-Und)1; (FucNAc4N)1 (GalNAc)1 (Glc)1 (Rib-ol)1 (P)1 (PP-Und)1; (FucNAc4N)1 (GalNAc)2 (Glc)1 (Rib-ol)1 (P)1 (PP-Und)1; (Cho)1 (FucNAc4N)1 (GalNAc)2 (Glc)1 (Rib-ol)1 (P)2 (PP-Und)1; (Cho)2 (FucNAc4N)1 (GalNAc)2 (Glc)1 (Rib-ol)1 (P)3 (PP-Und)1; (Cho)4 (FucNAc4N)2 (GalNAc)4 (Glc)2 (Rib-ol)2 (*)1 (P)6 (PP-Und)1; (Cho)4 (DAG)1 (FucNAc4N)2 (GalNAc)4 (Glc)3 (Rib-ol)2 (*)1 (P)6

Name of this pathway: Teichoic acid biosynthesis - Pseudolactococcus paracarnosus
KEGG pathway lpaa00552
Class: Metabolism > Glycan biosynthesis and metabolism

Teichoic acids (TAs) are a class of cell surface glycopolymers found in the cell wall of Gram-positive bacteria. They are anionic polymers consisting of glycerol phosphate (GroP) or ribitol phosphate (RboP) repeat units linked by phosphodiester bonds. There are two types of teichoic acids: wall teichoic acid (WTA), which is attached to peptidoglycan by a disaccharide linkage unit, and lipoteichoic acid (LTA), which is attached to the plasma membrane by the Glc-DAG anchor. The repat units of both WTA and LTA may further be modified by glycosyl residues and/or D-alanine esters, generating structural variations.

[Related pathways]
  Glycerolipid metabolism; Terpenoid backbone biosynthesis
